Myo-inositol biosynthesis in Penicillium ucsense

Class: Polyol metabolism. Proteins placed by automatic annotation (unreviewed entries).

Sub-pathway: myo-inositol from D-glucose 6-phosphate
Step 1 of 2: inositol-3-phosphate synthase (EC 5.5.1.4). Genes: PECM_008024 (A0A8J8VZH8)
  D-glucose 6-phosphate = 1D-myo-inositol 3-phosphate [RHEA:10716]
Step 2 of 2: inositol-phosphate phosphatase (EC 3.1.3.25). Genes: PECM_000942 (A0A8J8WGG7), PECM_004814 (A0A8J8WI22)
  a myo-inositol phosphate + H2O = myo-inositol + phosphate [RHEA:24056]
